A KEGG organism pathway
Organism: Candidatus Rickettsia kotlanii (Prokaryotes > Bacteria > Alphaproteobacteria > Rickettsia)
The steps and any description are KEGG's general ones. This genome's genes are matched to them by orthology.
Only part of this genome's gene assignments is listed here.

Genes
  rpoA (FLA4_00580): DNA-directed RNA polymerase subunit alpha [K03040; EC 2.7.7.6]
  rpoB (FLA4_05910): DNA-directed RNA polymerase subunit beta [K03043; EC 2.7.7.6]
  rpoC (FLA4_05920): DNA-directed RNA polymerase subunit beta' [K03046; EC 2.7.7.6]
  rpoZ (FLA4_12180): DNA-directed RNA polymerase subunit omega [K03060; EC 2.7.7.6]

This pathway is RNA polymerase - Candidatus Rickettsia kotlanii.
KEGG pathway rkt03020
Class: Genetic Information Processing > Transcription
